A KEGG organism pathway
Organism: Bordetella holmesii ATCC 51541 (Prokaryotes > Bacteria > Betaproteobacteria > Bordetella)
Genes are placed on KEGG's reference pathway by orthology. The organism may not use every step.

## Reactions
* Phosphoenolpyruvate <=> 3-Phosphonopyruvate (R00661, EC 5.4.2.9). Catalysed by phosphoenolpyruvate phosphomutase: D560_3796.
* Phosphonoacetaldehyde => Acetaldehyde. Phosphonoacetaldehyde + H2O <=> Acetaldehyde + Orthophosphate (R00747, EC 3.11.1.1). Catalysed by phosphonoacetaldehyde hydrolase: D560_2397.

Name of this pathway: Phosphonate and phosphinate metabolism - Bordetella holmesii ATCC 51541
KEGG pathway bho00440
Class: Metabolism > Metabolism of other amino acids
